Organism: Cardamine hirsuta
Source: MapMan bin assignment (PLAZA 5.0)

Component cpTatC (1):
CARHR143660

Component Tha4 (1):
CARHR185320

Component HCF106 (1):
CARHR265430

MapMan bin: Protein translocation > chloroplast > thylakoid membrane Tat translocation system
Identifier: 23.1.6
Parent bin: Protein translocation > chloroplast
Child terms with annotated genes: Protein translocation > chloroplast > thylakoid membrane Tat translocation system > component cpTatC (1); Protein translocation > chloroplast > thylakoid membrane Tat translocation system > component Tha4 (1); Protein translocation > chloroplast > thylakoid membrane Tat translocation system > component HCF106 (1)
